MapMan bin: RNA processing > RNA modification > tRNA methylation > tRNA adenosine-methyltransferase (TRM13)
Species: Tarenaya hassleriana
Database: MapMan bin assignment (PLAZA 5.0)
Identifier: 16.5.7.12
Parent bin: RNA processing > RNA modification > tRNA methylation

Genes assigned to this bin (1):
- THA.LOC104801320
